Riboflavin metabolism - Condylostylus longicornis
KEGG pathway clon00740
Organism: Condylostylus longicornis (Eukaryotes > Animals > Insects > Diptera)
Projected from a reference pathway through KEGG orthologs, so not all of it need apply to this organism.
Class: Metabolism > Metabolism of cofactors and vitamins

[Reactions]
  Riboflavin => FMN. ATP + Riboflavin <=> ADP + FMN (R00549, EC 2.7.1.26). Catalysed by riboflavin kinase: Rfk (129612645).
  FMN => Riboflavin. FMN + H2O <=> Riboflavin + Orthophosphate (R00548, EC 3.1.3.2). Catalysed by low molecular weight phosphotyrosine protein phosphatase: 129614471, 129614472, 129614512, 129614536; lysosomal acid phosphatase: Acph-1 (129613809), 129614337.
